Organism: Malus domestica
Source: MapMan bin assignment (PLAZA 5.0)

Genes assigned to this bin (2):
- MD06G1161900
- MD14G1167700

MapMan bin: Protein homeostasis > protein repair > protein-L-isoaspartate methyltransferase
Identifier: 19.5.1
Parent bin: Protein homeostasis > protein repair
